IRAK1: predicted functional interactions
Reactome functional interaction network. Organism: Homo sapiens.

- IRAK1 has a predicted functional interaction (classifier score) with BCL10 (0.96), CLPB (0.92), HSPA8 (0.89), MAPK4 (0.92), MAPK6 (0.92), PIN1 (0.91), PPP6C (0.89), RSAD2 (0.91), STAT3 (0.91), STK16 (0.88), STUB1 (0.88), TIFA (0.93), YTHDF2 (0.88).